Pathway: ABC transporters - Candidatus Kinetoplastidibacterium stringomonadis
KEGG pathway kon02010
Organism: Candidatus Kinetoplastidibacterium stringomonadis (Prokaryotes > Bacteria > Betaproteobacteria > Kinetoplastidibacterium)
The steps and any description are KEGG's general ones. This genome's genes are matched to them by orthology.
Class: Environmental Information Processing > Membrane transport

The ATP-binding cassette (ABC) transporters form one of the largest known protein families, and are widespread in bacteria, archaea, and eukaryotes. They couple ATP hydrolysis to active transport of a wide variety of substrates such as ions, sugars, lipids, sterols, peptides, proteins, and drugs. The structure of a prokaryotic ABC transporter usually consists of three components; typically two integral membrane proteins each having six transmembrane segments, two peripheral proteins that bind and hydrolyze ATP, and a periplasmic (or lipoprotein) substrate-binding protein. Many of the genes for the three components form operons as in fact observed in many bacterial and archaeal genomes. On the other hand, in a typical eukaryotic ABC transporter, the membrane spanning protein and the ATP-binding protein are fused, forming a multi-domain protein with the membrane-spanning domain (MSD) and the nucleotide-binding domain (NBD).

## Interactions and regulation (reference wiring, genes placed by orthology)
Lipoprotein is linked to the complex of CONE_0535 [lolD] + CONE_0534 [lolC_E_F] (relation type not given).
Phospholipid is linked to the complex of CONE_0240 [mlaF] + CONE_0239 [mlaE] + CONE_0235 [mlaC] + CONE_0238 [mlaD] (relation type not given).

## Genes
CONE_0235: toluene tolerance protein [K07323]
CONE_0238: ABC transport system substrate-binding protein [K02067]
CONE_0239: ABC transport system permease protein [K02066]
CONE_0240: ABC transport system ATP-binding protein [K02065]
CONE_0534: lipoprotein-releasing system permease protein [K09808]
CONE_0535: lipoprotein-releasing system ATP-binding protein [K09810; EC 7.6.2.-]
CONE_0025: subfamily B ATP-binding cassette [K18893]
CONE_0077: thiol reductant ABC exporter, CydC subunit [K16012]
CONE_0078: thiol reductant ABC exporter, CydD subunit [K16013]
